Pyruvate metabolism in Psychrobacter glaciei
Subsystem of Psychrobacter_glaciei_S31_bc26_testmultiplegenomes (TheMEMOLab/SalmonMicrobialGenomeAtlas_SMGA), a genome-scale metabolic model of Psychrobacter glaciei. It holds 9 reactions and 11 genes.
The model file names no subsystems; reactions are grouped by the subsystem or pathway that their identifiers have in BiGG, VMH, KEGG or MetaCyc, so a group may be only a fragment of its pathway.

reaction | equation | compartment | EC | gene rule | PMID
R_rxn00251: phosphate oxaloacetate carboxy lyase adding phosphatephosphoenolpyruvate forming | H+ + Phosphate + Oxaloacetate <=> H2O + CO2 + Phosphoenolpyruvate | cytosol | 4.1.1.31 | Psychrobacter_glaciei_S31_bc26__testmultiplegenomes.RAST.CDS.1427 | -
R_rxn00330: acetyl CoA glyoxylate C acetyltransferase thioester hydrolysing carboxymethyl forming | H2O + Acetyl-CoA + Glyoxylate => H+ + CoA + L-Malate | cytosol | 2.3.3.9, 4.1.3.2 | Psychrobacter_glaciei_S31_bc26__testmultiplegenomes.RAST.CDS.538 | -
R_rxn00159: S malate NAD plus oxidoreductase decarboxylating | NAD+ + L-Malate => CO2 + Pyruvate + NADH | cytosol | 1.1.1.38, 1.1.1.39 | Psychrobacter_glaciei_S31_bc26__testmultiplegenomes.RAST.CDS.1617 | -
R_rxn00147: ATP pyruvate water phosphotransferase | ATP + H2O + Pyruvate => 3 H+ + Phosphate + AMP + Phosphoenolpyruvate | cytosol | 2.7.9.2 | Psychrobacter_glaciei_S31_bc26__testmultiplegenomes.RAST.CDS.982 | -
R_rxn00500: Lactate NAD plus oxidoreductase | NAD+ + D-Lactate <=> H+ + Pyruvate + NADH | cytosol | 1.1.1.28 | Psychrobacter_glaciei_S31_bc26__testmultiplegenomes.RAST.CDS.1632 | -
R_rxn00161: S Malate NADP plus oxidoreductaseoxaloacetate decarboxylating | NADP+ + L-Malate => CO2 + Pyruvate + NADPH | cytosol | 1.1.1.40 | Psychrobacter_glaciei_S31_bc26__testmultiplegenomes.RAST.CDS.1614 | -
R_rxn01053: S lactaldehyde NAD plus oxidoreductase | H2O + NAD+ + L-Lactaldehyde <=> 2 H+ + NADH + L-Lactate | cytosol | 1.2.1.-, 1.2.1.21, 1.2.1.22 | Psychrobacter_glaciei_S31_bc26__testmultiplegenomes.RAST.CDS.1374 or Psychrobacter_glaciei_S31_bc26__testmultiplegenomes.RAST.CDS.1375 or Psychrobacter_glaciei_S31_bc26__testmultiplegenomes.RAST.CDS.913 | -
R_rxn01274: S Lactoylglutathione hydrolase | H2O + lgt_S => H+ + Reduced glutathione + D-Lactate | cytosol | 3.1.2.6 | Psychrobacter_glaciei_S31_bc26__testmultiplegenomes.RAST.CDS.1171 | -
R_rxn01834: S Lactoylglutathione methylglyoxal lyase isomerizing | lgt_S <=> Reduced glutathione + Methylglyoxal | cytosol | 4.4.1.5 | Psychrobacter_glaciei_S31_bc26__testmultiplegenomes.RAST.CDS.2412 | -